Organism: Physcomitrium patens
Source: MapMan bin assignment (MapMan store resource 542)

Genes assigned to this bin (1):
- pp3c3_17140v3.1

MapMan bin: RNA biosynthesis > RNA polymerase II-dependent transcription > transcription elongation > PAF1C transcription initiation and elongation complex > component VIP6/CTR9
Identifier: 15.3.5.1.4
Parent bin: RNA biosynthesis > RNA polymerase II-dependent transcription > transcription elongation > PAF1C transcription initiation and elongation complex
